# Carbapenem biosynthesis - Xanthomonas arboricola
KEGG pathway xar00332
Organism: Xanthomonas arboricola (Prokaryotes > Bacteria > other Gammaproteobacteria > Xanthomonas)
Derived from the reference map by orthology, which does not show that the pathway is active here.
Class: Metabolism > Biosynthesis of other secondary metabolites

Reactions:
  L-Glutamate => L-Glutamyl 5-phosphate. ATP + L-Glutamate <=> ADP + L-Glutamyl 5-phosphate (R00239, EC 2.7.2.11). Catalysed by glutamate 5-kinase: XB05_06790.
  L-Glutamyl 5-phosphate => L-Glutamate 5-semialdehyde. L-Glutamate 5-semialdehyde + Orthophosphate + NADP+ <=> L-Glutamyl 5-phosphate + NADPH + H+ (R03313, EC 1.2.1.41). Catalysed by glutamate-5-semialdehyde dehydrogenase: XB05_06785.
